Clusters of the STRING functional association network
Organism: Rhodobacter capsulatus SB 1003

Mixed, incl. Domain of unknown function DUF1330, and Alpha/beta hydrolase fold-1: ADE84521.1, ADE84522.1, ADE84523.1, ADE85191.1, ADE85498.1, ADE85499.1
Mixed, incl. PRC-barrel domain, and tRNA (guanine) methyltransferase activity: ADE84128.1, trmD, ADE84130.1, rimM, ADE84134.1
Mixed, incl. Glycine betaine transport, and Prokaryotic cytochrome b561: ADE84194.1, ADE84199.1, cytB, ADE85286.1, ADE86832.1, ADE86966.1
GGDEF domain, and Histidine kinase domain: ADE84111.1, ADE84206.1, ADE84323.1, ADE84385.1, ADE84386.1, ADE84408.1, ADE84410.1, ADE84548.1, ADE84780.1, ADE84835.1, ADE84868.1, ADE85110.1, ADE85251.1, ctrA, ADE85494.1, mcpA2, ADE85918.1, ADE86249.1, ADE86269.1, ADE86270.1, ADE86275.1, ADE86364.1, dorS, ADE86727.1, ADE86792.1, ADE87025.1, ADE87176.1
GGDEF domain, and HPT domain superfamily: ADE84111.1, ADE84206.1, ADE84323.1, ADE84385.1, ADE84386.1, ADE84408.1, ADE84548.1, ADE84780.1, ADE84835.1, ADE84868.1, ADE85251.1, mcpA2, ADE86249.1, ADE86269.1, ADE86270.1, ADE86275.1, ADE86364.1, dorS, ADE86792.1, ADE87176.1
GGDEF domain, and HPT domain superfamily: ADE84111.1, ADE84206.1, ADE84323.1, ADE84386.1, ADE84408.1, ADE84548.1, ADE84780.1, ADE85251.1, ADE86249.1, ADE86269.1, ADE86275.1, ADE86364.1, dorS, ADE86792.1, ADE87176.1
PAS fold, and Signal transduction histidine kinase, phosphotransfer (Hpt) domain: ADE85251.1, ADE86275.1, ADE86364.1, dorS, ADE87176.1
Diguanylate cyclase, GGDEF domain, and Diguanylate cyclase: ADE84111.1, ADE84323.1, ADE84548.1, ADE84780.1, ADE86269.1
Mixed, incl. PP-loop family, and RNA 5-end processing: engB, ADE84109.1, ttcA, ADE84113.1, rnpA, rpmH
Bacterial chemotaxis: mcpI, mcpX, mcpB, mcpA1, cheR1, ADE84943.1, cheY1, cheA1, cheW1, ADE85101.1, ADE85102.1, cheR2, cheB1, mcpC, ADE85412.1, mcpH, cheB2, cheD, cheY2, cheR3, cheW2, cheA2, cheY3, cheX, ADE85818.1, ADE85847.1, ADE85881.1, ADE86616.1, ADE86741.1
Bacterial chemotaxis: mcpI, mcpX, mcpB, mcpA1, cheR1, cheY1, cheA1, cheW1, ADE85101.1, ADE85102.1, cheR2, cheB1, mcpH, cheB2, cheD, cheY2, cheR3, cheW2, cheA2, cheY3, cheX, ADE85847.1, ADE86616.1
Bacterial chemotaxis: mcpI, mcpX, cheR1, cheA1, cheW1, ADE85101.1, ADE85102.1, cheR2, cheB1, mcpH, cheB2, cheD, cheR3, cheW2, cheA2, ADE85847.1, ADE86616.1
CheW-like domain, and CheB methylesterase: cheR1, cheA1, cheW1, ADE85101.1, ADE85102.1, cheR2, cheB1, mcpH, cheB2, cheR3, cheW2, cheA2
CheW-like domain, and CheB methylesterase: cheR1, cheA1, cheW1, ADE85102.1, cheR2, cheB1
Cilium, and Horizontal gene transfer: motB, flgE, flgK, flgL, flgI, flhA, fliR, flhB, ADE83945.1, ADE83946.1, comF, radC, comM, fliG, ADE86092.1, ADE86321.1, drpA, ADE86900.1, ADE86901.1, rsbV, rsbW, fliP, fliN, fliH, fliF, fliL1, ADE87208.1, ADE87209.1, motA, ADE87211.1, fliL2, flgH, flgA, flgG, flgF, fliQ, fliE, flgC, flgB, fliI, ADE87246.1, flbT, ADE87248.1, flaA, flgJ, ADE87252.1, flgD
Cilium, and Proton channel activity: motB, flgE, flgK, flgL, flgI, flhA, fliR, flhB, ADE83945.1, ADE83946.1, fliG, ADE86321.1, ADE86900.1, ADE86901.1, rsbV, rsbW, fliP, fliN, fliH, fliF, fliL1, ADE87208.1, ADE87209.1, motA, ADE87211.1, fliL2, flgH, flgA, flgG, flgF, fliQ, fliE, flgC, flgB, fliI, ADE87246.1, flbT, ADE87248.1, flaA, flgJ, ADE87252.1, flgD
Cilium: motB, flgE, flgK, flgL, flgI, flhA, fliR, flhB, fliG, ADE86321.1, fliP, fliN, fliH, fliF, fliL1, ADE87208.1, ADE87209.1, motA, ADE87211.1, fliL2, flgH, flgA, flgG, flgF, fliQ, fliE, flgC, flgB, fliI, ADE87246.1, flbT, ADE87248.1, flaA, flgJ, ADE87252.1, flgD
Flagellar assembly: motB, flgE, flgK, flgL, flgI, flhA, fliR, flhB, fliG, fliP, fliN, fliH, fliF, motA, flgH, flgG, flgF, fliQ, fliE, flgC, flgB, fliI
Flagellar assembly: flhA, fliR, flhB, fliG, fliP, fliN, fliH, fliF, flgH, flgG, flgF, fliQ, fliE, flgC, flgB, fliI
Cytoskeletal motor activity, and Bacterial-type flagellum basal body, rod: fliG, fliN, fliH, fliF, flgH, flgG, fliQ, fliE, flgC, flgB, fliI
Bacterial-type flagellum basal body, rod, and Bacterial-type flagellum assembly: flgH, flgG, fliQ, fliE, flgC, flgB
Cell motility: motB, flgE, flgK, flgL, flgI, motA
Bacterial-type flagellum organization, and Flagellar rotation: fliL1, ADE87208.1, ADE87209.1, ADE87211.1, fliL2, flgA, ADE87246.1, flbT, ADE87248.1, flaA
Flagellar rotation, and SAF domain: fliL1, ADE87208.1, ADE87209.1, fliL2, flgA
Horizontal gene transfer, and Magnesium-chelatase subunit ChlI-like: comF, radC, comM, ADE86092.1, drpA
Mixed, incl. PAS fold, and Crp-type HTH domain: ADE85306.1, ADE86359.1, ADE86360.1, ADE86413.1, ADE86585.1, ADE86586.1, ADE86979.1
Mixed, incl. Sigma-54 interaction domain, conserved site, and LSM domain superfamily: zraR, nifA1, rpoN, anfA, ADE85364.1, miaA, ADE85538.1, dusB, ntrB, ntrC, ntrY, ntrX, hfq, hflX, nifA2
Sigma-54 interaction domain, conserved site, and DUS-like, FMN-binding domain: dusB, ntrB, ntrC, ntrY, ntrX
Sigma-54 interaction domain, ATP-binding site 2, and DNA binding HTH domain, Fis-type: zraR, nifA1, rpoN, anfA, ADE85364.1, nifA2
Mixed, incl. Two-component regulatory system, and Phosphate ion transport: ADE84411.1, ADE84415.1, ADE84416.1, ADE84417.1, ADE85589.1, ADE85852.1, ADE86311.1, petP, petR, ADE86619.1, ADE86620.1, ADE86621.1, cspA3, baeR, ADE86626.1, ADE86627.1, ADE86730.1, ADE86731.1, ADE86732.1, apbE, ADE86735.1, ADE86736.1, ADE86737.1, ADE86738.1, ADE86739.1, phoB, phoU, pstB, pstA, pstC, pstS
Mixed, incl. Phosphate ion transport, and Two-component regulatory system: ADE85589.1, ADE85852.1, ADE86311.1, petP, petR, ADE86619.1, ADE86620.1, ADE86621.1, cspA3, baeR, ADE86626.1, ADE86627.1, phoB, phoU, pstB, pstA, pstC, pstS
Phosphate ion transport, and Two-component regulatory system: ADE85589.1, ADE85852.1, ADE86311.1, petP, petR, phoB, phoU, pstB, pstA, pstC, pstS
Phosphate ion transport: phoU, pstB, pstA, pstC, pstS
Mixed, incl. Cold shock, CspA, and Two-component regulatory system: ADE86619.1, ADE86620.1, ADE86621.1, cspA3, baeR, ADE86626.1, ADE86627.1
Mixed, incl. OmpR/PhoB-type DNA-binding domain, and Sulfatase, N-terminal: ADE84411.1, ADE84415.1, ADE84416.1, ADE84417.1, ADE86730.1, ADE86731.1, ADE86732.1, apbE, ADE86735.1, ADE86736.1, ADE86737.1, ADE86738.1, ADE86739.1
Mixed, incl. Protein flavinylation, and Glucan catabolic process: apbE, ADE86735.1, ADE86737.1, ADE86738.1, ADE86739.1
Mixed, incl. Peptidase M50, and Cytidylyltransferase family: pyrH, frr, uppS, cdsA1, ADE85375.1
Mixed, incl. C4-dicarboxylate transport, and Chemotaxis methyl-accepting receptor: ADE85867.1, ADE85868.1, ADE85869.1, ADE85871.1, ADE85873.1
P-type ion transporter activity, and Domain present in phytochromes and cGMP-specific phosphodiesterases.: ADE85981.1, kdpA, kdpB, kdpC, kdpD, kdpE
Mixed, incl. RNA polymerase sigma factor 70, region 4 type 2, and HWE histidine kinase: ADE84463.1, rpoE, bfr, ADE84679.1, ADE84898.1, ADE86012.1, ADE86013.1, ADE86014.1, ADE86015.1, ADE86016.1, ADE86018.1, ADE86019.1, ADE86020.1, ADE86021.1, ADE86022.1, ADE86024.1
